Organism: Corynebacterium comes. Proteins placed by automatic annotation (unreviewed entries).

Other members. Genes: pafA (CETAM_06665, A0A6B8VZV3)

Pathway: protein pupylation (protein modification) in Corynebacterium comes.
